Organism: Physcomitrium patens
Source: MapMan bin assignment (MapMan store resource 542)

Genes assigned to this bin (1):
- pp3c3_17580v3.1

MapMan bin: RNA processing > pre-RNA splicing > spliceosome-associated non-snRNP MOS4-associated complex (MAC) > core components > component CDC5/MAC1
Identifier: 16.1.3.1.2
Parent bin: RNA processing > pre-RNA splicing > spliceosome-associated non-snRNP MOS4-associated complex (MAC) > core components
